MapMan bin: Coenzyme metabolism
Species: Vaccinium macrocarpon
Database: MapMan bin assignment (PLAZA 5.0)
Identifier: 7
Child terms with annotated genes: Coenzyme metabolism > molybdenum cofactor biosynthesis (7); Coenzyme metabolism > FMN/FAD biosynthesis (10); Coenzyme metabolism > iron-sulfur cluster assembly machinery (39); Coenzyme metabolism > tetrapyrrol biosynthesis (26); Coenzyme metabolism > chlorophyll metabolism (25); Coenzyme metabolism > phylloquinone biosynthesis (10); Coenzyme metabolism > lipoic acid biosynthesis (4); Coenzyme metabolism > thiamine pyrophosphate biosynthesis (8); Coenzyme metabolism > S-adenosyl methionine (SAM) cycle (4); Coenzyme metabolism > coenzyme A biosynthesis (13); Coenzyme metabolism > tetrahydrofolate metabolism (22); Coenzyme metabolism > biotin biosynthesis (2); Coenzyme metabolism > pyridoxalphosphate biosynthesis (5); Coenzyme metabolism > prenylquinone biosynthesis (18); Coenzyme metabolism > NAD/NADP biosynthesis (14)

Coenzyme metabolism > molybdenum cofactor biosynthesis (7):
- vmacro12673
- vmacro22325
- vmacro23059
- vmacro00942
- vmacro21164
- vmacro14297
- vmacro11674

Coenzyme metabolism > FMN/FAD biosynthesis (10):
vmacro00726, vmacro06000, vmacro14503, vmacro03812, vmacro13278, vmacro16923, vmacro12300, vmacro13107, vmacro19947, vmacro19979

Coenzyme metabolism > iron-sulfur cluster assembly machinery (39):
vmacro17833 vmacro00264 vmacro14042 vmacro06232 vmacro12412 vmacro18641 vmacro17581 vmacro15799 vmacro10309 vmacro21175 vmacro02636 vmacro07500 vmacro18852 vmacro20666 vmacro15099 vmacro19870 vmacro09196 vmacro19597 vmacro06759 vmacro17466 vmacro16649 vmacro21173 vmacro10117 vmacro15813 vmacro09612
vmacro23178 vmacro01971 vmacro16613 vmacro22020 vmacro01506 vmacro01754 vmacro14161 vmacro07406 vmacro22879 vmacro15064 vmacro17797 vmacro11619 vmacro05566 vmacro03626

Coenzyme metabolism > tetrapyrrol biosynthesis (26):
- vmacro00157
- vmacro02355
- vmacro04006
- vmacro04007
- vmacro04620
- vmacro04855
- vmacro06407
- vmacro09977
- vmacro11023
- vmacro11667
- vmacro11935
- vmacro12730
- vmacro12731
- vmacro13633
- vmacro16288
- vmacro16708
- vmacro16732
- vmacro17061
- vmacro19590
- vmacro20559
- vmacro21370
- vmacro21554
- vmacro21557
- vmacro23103
- vmacro23154
- vmacro23382

Coenzyme metabolism > chlorophyll metabolism (25):
vmacro09075 vmacro17647 vmacro00332 vmacro01360 vmacro16545 vmacro14659 vmacro12280 vmacro15369 vmacro15960 vmacro00901 vmacro08200 vmacro06219 vmacro02608 vmacro11837 vmacro08889 vmacro09544 vmacro17952 vmacro19179 vmacro08967 vmacro08890 vmacro03252 vmacro14013 vmacro04117 vmacro00524 vmacro21144

Coenzyme metabolism > phylloquinone biosynthesis (10):
vmacro11968, vmacro03453, vmacro03383, vmacro08017, vmacro01839, vmacro01149, vmacro11161, vmacro17511, vmacro16234, vmacro10455

Coenzyme metabolism > lipoic acid biosynthesis (4):
vmacro12270, vmacro21025, vmacro21593, vmacro21595

Coenzyme metabolism > thiamine pyrophosphate biosynthesis (8):
- vmacro01250
- vmacro01743
- vmacro19980
- vmacro00519
- vmacro02463
- vmacro09745
- vmacro02711
- vmacro02987

Coenzyme metabolism > S-adenosyl methionine (SAM) cycle (4):
vmacro02085, vmacro02086, vmacro02087, vmacro15568

Coenzyme metabolism > coenzyme A biosynthesis (13):
- vmacro01164
- vmacro02471
- vmacro02749
- vmacro04776
- vmacro13227
- vmacro15781
- vmacro15783
- vmacro16612
- vmacro16704
- vmacro17822
- vmacro21174
- vmacro22315
- vmacro23327

Coenzyme metabolism > tetrahydrofolate metabolism (22):
- vmacro11892
- vmacro01645
- vmacro21101
- vmacro19336
- vmacro10106
- vmacro00737
- vmacro11956
- vmacro07029
- vmacro10209
- vmacro02791
- vmacro14723
- vmacro20553
- vmacro07505
- vmacro10513
- vmacro00193
- vmacro02088
- vmacro16237
- vmacro20956
- vmacro01311
- vmacro14993
- vmacro09042
- vmacro11074

Coenzyme metabolism > biotin biosynthesis (2):
vmacro06819 vmacro13109

Coenzyme metabolism > pyridoxalphosphate biosynthesis (5):
vmacro02957 vmacro03191 vmacro14593 vmacro18057 vmacro18900

Coenzyme metabolism > prenylquinone biosynthesis (18):
vmacro07295, vmacro08388, vmacro14884, vmacro02619, vmacro11993, vmacro12559, vmacro17121, vmacro19091, vmacro00503, vmacro20929, vmacro10433, vmacro19765, vmacro15093, vmacro08389, vmacro13117, vmacro15092, vmacro22175, vmacro12435

Coenzyme metabolism > NAD/NADP biosynthesis (14):
vmacro11591, vmacro13870, vmacro18556, vmacro10679, vmacro11973, vmacro22441, vmacro01863, vmacro05829, vmacro04318, vmacro00860, vmacro16649, vmacro04136, vmacro10642, vmacro17957
